Glycerol degradation via glycerol kinase pathway in Roseovarius litorisediminis

Class: Polyol metabolism. Proteins placed by automatic annotation (unreviewed entries).

Sub-pathway: sn-glycerol 3-phosphate from glycerol
Step 1 of 1: glycerol kinase (EC 2.7.1.30). Genes: glpK (PEL8287_02466, A0A1Y5SU13)
  glycerol + ATP = sn-glycerol 3-phosphate + ADP + H(+) [RHEA:21644]
